# Vesicle trafficking > multi-pathway trafficking regulation > target membrane fusion > SNARE membrane fusion complexes > Qb-type SNARE components > VTI-group component

Organism: Chenopodium quinoa
Source: MapMan bin assignment (MapMan store resource 546)

Genes assigned to this bin (7):
aur62005845-ra, aur62008460-ra, aur62021635-ra, aur62032837-ra, aur62038112-ra, aur62039252-ra, aur62043075-ra

Identifier: 22.5.3.1.2.1
Parent bin: Vesicle trafficking > multi-pathway trafficking regulation > target membrane fusion > SNARE membrane fusion complexes > Qb-type SNARE components
